Pathway: Ribosome biogenesis in eukaryotes - Cucumis sativus (cucumber)
KEGG pathway csv03008
Organism: Cucumis sativus (cucumber) (Eukaryotes > Plants > Eudicots > Cucumber family)
Projected from a reference pathway through KEGG orthologs, so not all of it need apply to this organism.
Class: Genetic Information Processing > Translation

Genes
- 101207720: putative casein kinase II subunit beta-4 [K03115]
- 101211694: casein kinase II subunit beta-1 [K03115]
- 101205903: casein kinase II subunit alpha [K03097; EC 2.7.11.1]
- 101207095: casein kinase II subunit alpha-2 [K03097; EC 2.7.11.1]
- 101207500: casein kinase II subunit alpha-2 [K03097; EC 2.7.11.1]
- 101219567: nucleolar protein 6 isoform X1 [K14544]
- 101220196: nucleolar protein 6 isoform X1 [K14544]
- 101206925: ribosomal RNA-processing protein 7 homolog A isoform X1 [K14545]
- 101213788: WD repeat-containing protein 43 [K14546]
- 101221748: WD repeat-containing protein 43 isoform X2 [K14546]
- 101222880: WD repeat-containing protein PCN [K14548]
- 101220388: protein SLOW WALKER 1 [K14549]
- 101214572: uncharacterized protein At3g06530 [K14550]
- 101221320: WD repeat-containing protein 75 isoform X2 [K14552]
- 101208908: U3 small nucleolar RNA-associated protein 18 homolog [K14553]
- 101216698: WD repeat-containing protein 36 [K14554]
- 101209097: transducin beta-like protein 3 [K14555]
- 101203980: WD repeat-containing protein 3 [K14556]
- 101220805: U3 small nucleolar RNA-associated protein 6 homolog [K14557]
- 101218104: periodic tryptophan protein 2 [K14558]
- 101215267: U3 small nucleolar ribonucleoprotein protein MPP10 [K14559]
- 101205153: U3 small nucleolar ribonucleoprotein protein IMP3 [K14560]
- 101219175: U3 small nucleolar ribonucleoprotein protein IMP4 [K14561]
- 101206527: probable mediator of RNA polymerase II transcription subunit 36b [K14563; EC 2.1.1.-]
- 101213750: mediator of RNA polymerase II transcription subunit 36a [K14563; EC 2.1.1.-]
- 101216223: nucleolar protein 56 [K14564]
- 101217731: probable nucleolar protein 5-2 [K14565]
- 101222939: NHP2-like protein 1 [K12845]
- 101222784: H/ACA ribonucleoprotein complex subunit 4 [K11131; EC 5.4.99.-]
- 101208691: H/ACA ribonucleoprotein complex subunit 2-like protein [K11129]
- 101221716: putative H/ACA ribonucleoprotein complex subunit 1-like protein 1 [K11128]
- 101221807: H/ACA ribonucleoprotein complex subunit 3-like protein [K11130]
- 101220343: rRNA-processing protein FCF1 homolog [K14566]
- 101207643: U3 small nucleolar RNA-associated protein 14 homolog A [K14567]
- 101206369: ribosomal RNA small subunit methyltransferase NEP1-like [K14568; EC 2.1.1.260]
- 101219867: ribosomal RNA small subunit methyltransferase nep-1 [K14568; EC 2.1.1.260]
- 101222795: ribosome biogenesis protein bms1 [K14569]
- 101208150: RNA cytidine acetyltransferase 1 [K14521; EC 2.3.1.-]
- 101217092: RNA cytidine acetyltransferase 1 isoform X1 [K14521; EC 2.3.1.-]
- 101219434: RNA cytidine acetyltransferase 2 [K14521; EC 2.3.1.-]
- 101203634: probable RNA 3'-terminal phosphate cyclase-like protein [K11108]
- 101208103: ribonucleases P/MRP protein subunit POP1 isoform X1 [K01164; EC 3.1.26.5]
- 101212457: ribonuclease P protein subunit p29 [K03538; EC 3.1.26.5]
- 101220274: probable ribonuclease P/MRP protein subunit POP5 [K03537; EC 3.1.26.5]
- 101218953: protein GAMETOPHYTE DEFECTIVE 1 isoform X1 [K03539; EC 3.1.26.5]
- 101213034: small RNA degrading nuclease 1 [K14570; EC 3.1.-.-]
- 101215617: small RNA degrading nuclease 5 [K14570; EC 3.1.-.-]
- 101219566: oligoribonuclease [K13288; EC 3.1.-.-]
- 101206774: 5'-3' exoribonuclease 3 isoform X2 [K12619; EC 3.1.13.-]
- 101204423: nucleolar GTP-binding protein 1 [K06943]
- 101221227: nucleolar GTP-binding protein 1 [K06943]
- 101207909: nuclear/nucleolar GTPase 2 [K14537]
- 101210402: guanine nucleotide-binding protein-like NSN1 [K14538]
- 101222973: guanine nucleotide-binding protein-like NSN1 [K14538]
- 101216502: cell division control protein 48 homolog C [K14571]
- 101210104: midasin [K14572]
- 101217384: RNA-binding protein 28 [K14573]
- 101221544: RNA-binding protein NOB1 [K11883]
- 101211465: GTP-binding nuclear protein Ran1B [K07936]
- 101219711: GTP-binding nuclear protein Ran1A [K07936]
- 105434419: GTP-binding nuclear protein Ran1B [K07936]
- 105434483: GTP-binding nuclear protein Ran1B [K07936]
- 101217101: protein EXPORTIN 1A [K14290]
- 101217835: 60S ribosomal export protein NMD3 [K07562]
- 101207707: eukaryotic translation initiation factor 6-2 [K03264]
- 101212091: eukaryotic translation initiation factor 6-2 [K03264]
- 101215380: ribosome maturation protein SBDS [K14574]
- 101220903: elongation factor-like GTPase 1 [K14536; EC 3.6.5.-]
- 101216227: GTPase LSG1-2-like [K14539; EC 3.6.1.-]
- 101217674: GTPase LSG1-2 [K14539; EC 3.6.1.-]
- 101214103: adenylate kinase isoenzyme 6 homolog [K18532; EC 2.7.4.3]
- 101208620: serine/threonine-protein kinase RIO1 [K07178; EC 2.7.11.1]
- 101211928: serine/threonine-protein kinase rio2 [K07179; EC 2.7.11.1]
- 116402277: 18S ribosomal RNA [K01979]
- 116403588: 18S ribosomal RNA [K01979]
- 116404813: 18S ribosomal RNA [K01979]
- 116405462: 18S ribosomal RNA [K01979]
- 116405463: 18S ribosomal RNA [K01979]
- 116405643: 18S ribosomal RNA [K01979]
- 116405644: 18S ribosomal RNA [K01979]
- 116405645: 18S ribosomal RNA [K01979]
- 116405646: 18S ribosomal RNA [K01979]
- 116406333: 18S ribosomal RNA [K01979]
- 116406340: 18S ribosomal RNA [K01979]
- 116401848: 5.8S ribosomal RNA [K01986]
- 116402280: 5.8S ribosomal RNA [K01986]
- 116402281: 5.8S ribosomal RNA [K01986]
- 116402975: 5.8S ribosomal RNA [K01986]
- 116403591: 5.8S ribosomal RNA [K01986]
- 116404825: 5.8S ribosomal RNA [K01986]
- 116405456: 5.8S ribosomal RNA [K01986]
- 116405460: 5.8S ribosomal RNA [K01986]
- 116405461: 5.8S ribosomal RNA [K01986]
- 116405641: 5.8S ribosomal RNA [K01986]
- 116405642: 5.8S ribosomal RNA [K01986]
- 116405648: 5.8S ribosomal RNA [K01986]
- 116405654: 5.8S ribosomal RNA [K01986]
- 116405655: 5.8S ribosomal RNA [K01986]
- 116405656: 5.8S ribosomal RNA [K01986]
- 116406332: 5.8S ribosomal RNA [K01986]
- 116406337: 5.8S ribosomal RNA [K01986]
- 116406338: 5.8S ribosomal RNA [K01986]
- 116406339: 5.8S ribosomal RNA [K01986]
- 105435231: 28S ribosomal RNA [K01982]
- 116402278: 28S ribosomal RNA [K01982]
- 116402279: 28S ribosomal RNA [K01982]
- 116405457: 28S ribosomal RNA [K01982]
- 116405458: 28S ribosomal RNA [K01982]
- 116405459: 28S ribosomal RNA [K01982]
- 116405647: 28S ribosomal RNA [K01982]
- 116405649: 28S ribosomal RNA [K01982]
- 116405650: 28S ribosomal RNA [K01982]
- 116405651: 28S ribosomal RNA [K01982]
- 116405652: 28S ribosomal RNA [K01982]
- 116405653: 28S ribosomal RNA [K01982]
- 116406334: 28S ribosomal RNA [K01982]
- 116406335: 28S ribosomal RNA [K01982]
- 116402260: 5S ribosomal RNA [K01981]
- 116404164: 5S ribosomal RNA [K01981]
- 116404171: 5S ribosomal RNA [K01981]
- 116404172: 5S ribosomal RNA [K01981]
- 116404178: 5S ribosomal RNA [K01981]
- 116404189: 5S ribosomal RNA [K01981]
- 116404201: 5S ribosomal RNA [K01981]
- 116404212: 5S ribosomal RNA [K01981]
- 116405677: 5S ribosomal RNA [K01981]
- 116405678: 5S ribosomal RNA [K01981]
- 116405679: 5S ribosomal RNA [K01981]
- 116405681: 5S ribosomal RNA [K01981]
- 116405682: 5S ribosomal RNA [K01981]
- 116405683: 5S ribosomal RNA [K01981]
- 116405684: 5S ribosomal RNA [K01981]
- 116405685: 5S ribosomal RNA [K01981]
- 116405686: 5S ribosomal RNA [K01981]
- 116405687: 5S ribosomal RNA [K01981]
- 116405688: 5S ribosomal RNA [K01981]
- 116405689: 5S ribosomal RNA [K01981]
- 116405690: 5S ribosomal RNA [K01981]
- 116405691: 5S ribosomal RNA [K01981]
- 116405692: 5S ribosomal RNA [K01981]
- 116405693: 5S ribosomal RNA [K01981]
- 116405694: 5S ribosomal RNA [K01981]
- 116405695: 5S ribosomal RNA [K01981]
- 116405696: 5S ribosomal RNA [K01981]
- 116405697: 5S ribosomal RNA [K01981]
- 116405698: 5S ribosomal RNA [K01981]
- 116405699: 5S ribosomal RNA [K01981]
- 116405700: 5S ribosomal RNA [K01981]
- 116405701: 5S ribosomal RNA [K01981]
- 116405702: 5S ribosomal RNA [K01981]
- 116405703: 5S ribosomal RNA [K01981]
- 116405704: 5S ribosomal RNA [K01981]
- 116405705: 5S ribosomal RNA [K01981]
- 116405706: 5S ribosomal RNA [K01981]
- 116405707: 5S ribosomal RNA [K01981]
- 116405708: 5S ribosomal RNA [K01981]
- 116405709: 5S ribosomal RNA [K01981]
- 116405710: 5S ribosomal RNA [K01981]
- 116405711: 5S ribosomal RNA [K01981]
- 116405712: 5S ribosomal RNA [K01981]
- 116405713: 5S ribosomal RNA [K01981]
- 116405714: 5S ribosomal RNA [K01981]
- 116405715: 5S ribosomal RNA [K01981]
- 116405716: 5S ribosomal RNA [K01981]
- 116405717: 5S ribosomal RNA [K01981]
- 116405718: 5S ribosomal RNA [K01981]
- 116405719: 5S ribosomal RNA [K01981]
- 116405720: 5S ribosomal RNA [K01981]
- 116405721: 5S ribosomal RNA [K01981]
- 116405722: 5S ribosomal RNA [K01981]
- 116405723: 5S ribosomal RNA [K01981]
- 116405724: 5S ribosomal RNA [K01981]
- 116405725: 5S ribosomal RNA [K01981]
- 116405726: 5S ribosomal RNA [K01981]
- 116405727: 5S ribosomal RNA [K01981]
- 116405728: 5S ribosomal RNA [K01981]
- 116405730: 5S ribosomal RNA [K01981]
- 116405731: 5S ribosomal RNA [K01981]
- 116405732: 5S ribosomal RNA [K01981]
- 116405733: 5S ribosomal RNA [K01981]
- 116405734: 5S ribosomal RNA [K01981]
- 116405735: 5S ribosomal RNA [K01981]
- 116405736: 5S ribosomal RNA [K01981]
- 116405737: 5S ribosomal RNA [K01981]
- 116405738: 5S ribosomal RNA [K01981]
- 116405739: 5S ribosomal RNA [K01981]
- 116405740: 5S ribosomal RNA [K01981]
- 116405741: 5S ribosomal RNA [K01981]
- 116405742: 5S ribosomal RNA [K01981]
- 116405743: 5S ribosomal RNA [K01981]
- 116405744: 5S ribosomal RNA [K01981]
- 116405745: 5S ribosomal RNA [K01981]
- 116405746: 5S ribosomal RNA [K01981]
- 116405747: 5S ribosomal RNA [K01981]
- 116405748: 5S ribosomal RNA [K01981]
- 116405749: 5S ribosomal RNA [K01981]
- 116405750: 5S ribosomal RNA [K01981]
- 116405751: 5S ribosomal RNA [K01981]
- 116405752: 5S ribosomal RNA [K01981]
- 116405753: 5S ribosomal RNA [K01981]
- 116405754: 5S ribosomal RNA [K01981]
- 116405755: 5S ribosomal RNA [K01981]
- 116405756: 5S ribosomal RNA [K01981]
- 116405757: 5S ribosomal RNA [K01981]
- 116405758: 5S ribosomal RNA [K01981]
- 116405759: 5S ribosomal RNA [K01981]
- 116405760: 5S ribosomal RNA [K01981]
- 116405761: 5S ribosomal RNA [K01981]
- 116405762: 5S ribosomal RNA [K01981]
- 116405763: 5S ribosomal RNA [K01981]
- 116405764: 5S ribosomal RNA [K01981]
- 116405765: 5S ribosomal RNA [K01981]
- 116405766: 5S ribosomal RNA [K01981]
- 116405767: 5S ribosomal RNA [K01981]
- 116405768: 5S ribosomal RNA [K01981]
- 116405769: 5S ribosomal RNA [K01981]
- 116405770: 5S ribosomal RNA [K01981]
- 116405771: 5S ribosomal RNA [K01981]
- 116405772: 5S ribosomal RNA [K01981]
- 116405773: 5S ribosomal RNA [K01981]
- 116401874: small nucleolar RNA U3 [K14483]
- 116401875: small nucleolar RNA U3 [K14483]
- 116402275: small nucleolar RNA U3 [K14483]
- 116402276: small nucleolar RNA U3 [K14483]
- 116402984: small nucleolar RNA U3 [K14483]
- 116402985: small nucleolar RNA U3 [K14483]
- 116402988: small nucleolar RNA U3 [K14483]
- 116402989: small nucleolar RNA U3 [K14483]
- 116404170: small nucleolar RNA U3 [K14483]
